A KEGG organism pathway
Organism: Neophocaena asiaeorientalis asiaeorientalis (Yangtze finless porpoise) (Eukaryotes > Animals > Mammals > Artiodactyla)
Derived from the reference map by orthology, which does not show that the pathway is active here.

Interactions and regulation (reference wiring, genes placed by orthology)
- CD80/CD86 activates CD28 and CTLA4.
- VEGFA activates FLT1.
- ANGPT1 binds TEK.
- ITGAL/ITGB2 binds ICAM1.
- TLR2/TLR4 indirectly activates JUN/FOS.
- TNFSF11 activates TNFRSF11A.

Genes
- CTSL (112405481): cathepsin L [K01365; EC 3.4.22.15]
- 112410714: cathepsin L [K01365; EC 3.4.22.15]
- CTSK (112411616): cathepsin K [K01371; EC 3.4.22.38]
- 112394567: matrix metalloproteinase-1 (interstitial collagenase) [K01388; EC 3.4.24.7]
- 112394563: matrix metalloproteinase-3 (stromelysin 1, progelatinase) [K01394; EC 3.4.24.17]
- ATP6V1H (112398172): V-type H+-transporting ATPase subunit H [K02144]
- ATP6V1A (112393208): V-type H+-transporting ATPase subunit A [K02145; EC 7.1.2.2]
- ATP6V0D2 (112390506): V-type H+-transporting ATPase subunit d [K02146]
- ATP6V0D1 (112392282): V-type H+-transporting ATPase subunit d [K02146]
- ATP6V1B1 (112407233): V-type proton ATPase subunit B, kidney isoform [K02147]
- ATP6V1B2 (112410665): V-type proton ATPase subunit B, brain isoform [K02147]
- ATP6V1C2 (112394777): V-type H+-transporting ATPase subunit C [K02148]
- ATP6V1C1 (112407340): V-type H+-transporting ATPase subunit C [K02148]
- ATP6V1D (112401169): V-type H+-transporting ATPase subunit D [K02149]
- ATP6V1E1 (112391741): V-type H+-transporting ATPase subunit E [K02150]
- ATP6V1E2 (112405270): V-type H+-transporting ATPase subunit E [K02150]
- ATP6V1F (112411675): V-type H+-transporting ATPase subunit F [K02151]
- ATP6V1G2 (112395467): V-type H+-transporting ATPase subunit G [K02152]
- ATP6V1G1 (112411395): V-type H+-transporting ATPase subunit G [K02152]
- ATP6V1G3 (112412507): V-type H+-transporting ATPase subunit G [K02152]
- ATP6V0E1 (112405097): V-type H+-transporting ATPase subunit e [K02153]
- ATP6V0E2 (112405885): V-type H+-transporting ATPase subunit e [K02153]
- ATP6V0A1 (112397924): V-type proton ATPase 116 kDa subunit a isoform X1 [K02154]
- TCIRG1 (112402168): V-type proton ATPase 116 kDa subunit a isoform X1 [K02154]
- ATP6V0A2 (112408790): V-type proton ATPase 116 kDa subunit a [K02154]
- ATP6V0A4 (112412391): V-type proton ATPase 116 kDa subunit a isoform X1 [K02154]
- ATP6V0C (112409433): V-type H+-transporting ATPase 16kDa proteolipid subunit [K02155]
- TNF (112395421): tumor necrosis factor [K03156]
- LTB (112395413): lymphotoxin beta (TNF superfamily, member 3) [K03157]
- ATP6V0B (112409996): V-type H+-transporting ATPase 21kDa proteolipid subunit [K03661]
- ATP6AP1 (112400449): V-type proton ATPase subunit S1 [K03662]
- FOS (112394907): proto-oncogene c-Fos [K04379]
- IL1A (112398992): interleukin-1 alpha [K04383]
- JUN (112407080): LOW QUALITY PROTEIN: transcription factor AP-1 [K04448]
- IL1B (112398981): interleukin-1 beta [K04519]
- IFNG (112394138): interferon gamma [K04687]
- FLT1 (112406568): vascular endothelial growth factor receptor 1 [K05096; EC 2.7.10.1]
- TEK (112406011): angiopoietin-1 receptor isoform X1 [K05121; EC 2.7.10.1]
- TNFRSF11A (112406150): tumor necrosis factor receptor superfamily member 11A [K05147]
- PTH (112407697): parathyroid hormone [K05261]
- IL6 (112395338): interleukin-6 [K05405]
- 112408084: C-C motif chemokine 3-like [K05408]
- CD80 (112412948): T-lymphocyte activation antigen CD80 isoform X1 [K05412]
- CD86 (112416004): T-lymphocyte activation antigen CD86 isoform X1 [K05413]
- IL11 (112406417): interleukin 11 [K05417]
- IL23A (112394098): interleukin 23 subunit alpha [K05426]
- CSF2 (112397464): granulocyte-macrophage colony-stimulating factor [K05427]
- IL15 (112393748): interleukin 15 [K05433]
- VEGFA (112413893): vascular endothelial growth factor A [K05448]
- CSF1 (112397834): macrophage colony-stimulating factor 1 [K05453]
- ANGPT1 (112407155): angiopoietin-1 isoform X1 [K05465]
- TNFSF11 (112406633): tumor necrosis factor ligand superfamily member 11 [K05473]
- TNFSF13 (112401876): tumor necrosis factor ligand superfamily member 13 isoform X1 [K05475]
- TNFSF13B (112405553): tumor necrosis factor ligand superfamily member 13B [K05476]
- IL18 (112405739): interleukin 18 [K05482]
- IL17A (112414006): interleukin 17A [K05489]
- 112405640: C-X-C motif chemokine 5/6 [K05506]
- ITGAL (112399447): integrin alpha-L isoform X1 [K05718]
- ITGB2 (112408691): integrin beta-2 [K06464]
- CD28 (112395275): T-cell-specific surface glycoprotein CD28 [K06470]
- ICAM1 (112400273): intercellular adhesion molecule 1 [K06490]
- CTLA4 (112395245): cytotoxic T-lymphocyte protein 4 isoform X1 [K06538]
- 112406844: HLA class II histocompatibility antigen, DR alpha chain [K06752]
- 112406848: DLA class II histocompatibility antigen, DR-1 beta chain-like [K06752]
- 112406849: boLa class II histocompatibility antigen, DQB*0101 beta chain isoform X1 [K06752]
- 112406850: HLA class II histocompatibility antigen, DQ alpha 2 chain [K06752]
- 112413822: HLA class II histocompatibility antigen, DO beta chain [K06752]
- 112413938: HLA class II histocompatibility antigen, DM alpha chain isoform X1 [K06752]
- 112414040: HLA class II histocompatibility antigen, DO alpha chain-like [K06752]
- 112414069: HLA class II histocompatibility antigen, DM beta chain isoform X1 [K06752]
- CXCL8 (112405659): interleukin-8 [K10030]
- CXCL12 (112395745): C-X-C motif chemokine 12 [K10031]
- TLR2 (112407985): toll-like receptor 2 [K10159]
- TLR4 (112411200): toll-like receptor 4 isoform X1 [K10160]
- CCL5 (112408067): C-C motif chemokine 5 [K12499]
- TGFB1 (112415266): transforming growth factor beta-1 isoform X1 [K13375]
- TGFB2 (112395811): transforming growth factor beta-2 isoform X1 [K13376]
- TGFB3 (112394874): transforming growth factor beta-3 [K13377]
- ACP5 (112400236): tartrate-resistant acid phosphatase type 5 [K14379; EC 3.1.3.2]
- 112394151: C-C motif chemokine 2 [K14624]
- CCL20 (112396755): C-C motif chemokine 20 [K14625]

Name of this pathway: Rheumatoid arthritis - Neophocaena asiaeorientalis asiaeorientalis (Yangtze finless porpoise)
KEGG pathway nasi05323
Class: Human Diseases > Immune disease
